A KEGG organism pathway
Organism: Geomonas oryzisoli (Prokaryotes > Bacteria > Thermodesulfobacteriota > Geomonas)
Genes are placed on KEGG's reference pathway by orthology. The organism may not use every step.
Only part of this genome's gene assignments is listed here.

Reactions:
  1D-myo-Inositol 3-phosphate => myo-Inositol. 1D-myo-Inositol 3-phosphate + H2O <=> myo-Inositol + Orthophosphate (R01187, EC 3.1.3.25). Catalysed by myo-inositol-1(or 4)-monophosphatase: KP004_12580.
  Inositol 1-phosphate => myo-Inositol. Inositol 1-phosphate + H2O <=> myo-Inositol + Orthophosphate (R01185, EC 3.1.3.25). Catalysed by myo-inositol-1(or 4)-monophosphatase: KP004_12580.
  Glycerone phosphate => D-Glyceraldehyde 3-phosphate. D-Glyceraldehyde 3-phosphate <=> Glycerone phosphate (R01015, EC 5.3.1.1). Catalysed by triosephosphate isomerase (TIM): tpiA (KP004_10650).
  myo-Inositol 4-phosphate => myo-Inositol. myo-Inositol 4-phosphate + H2O <=> myo-Inositol + Orthophosphate (R01186, EC 3.1.3.25). Catalysed by myo-inositol-1(or 4)-monophosphatase: KP004_12580.

This pathway is Inositol phosphate metabolism - Geomonas oryzisoli.
KEGG pathway ger00562
Class: Metabolism > Carbohydrate metabolism
